One subsystem of Gut microbiome atlas model msp_1199, a genome-scale metabolic model of unclassified Clostridiales 5 (metagenomic species pangenome msp_1199): 14 reactions.
The model file names no subsystems; reactions are grouped by the subsystem or pathway that their identifiers have in BiGG, VMH, KEGG or MetaCyc, so a group may be only a fragment of its pathway.

1. (R)-Mevalonate:NAD+ oxidoreductase (CoA-acetylating), EC 1.1.1.88
   2 NAD + CoA + Mevalonic acid ⇌ 2 NADH + 2 H+ + HMG-CoA  (cytosol)

2. ATP:(R)-5-phosphomevalonate phosphotransferase, EC 2.7.4.2
   ATP + 5-phosphomevalonate ⇌ ADP + 5-diphosphomevalonate  (cytosol)

3. ATP:(R)-5-diphosphomevalonate carboxy-lyase (dehydrating), EC 4.1.1.33
   ATP + 5-diphosphomevalonate → ADP + Phosphate + CO2 + Isopentenyldiphosphate  (cytosol)

4. Isopentenyl-diphosphate delta3-delta2-isomerase, EC 5.3.3.2
   Isopentenyldiphosphate ⇌ DMAPP  (cytosol)

5. Dimethylallyl-diphosphate:isopentenyl-diphosphate, EC 2.5.1.1, 2.5.1.10, 2.5.1.29
   Isopentenyldiphosphate + DMAPP → PPi + Geranyldiphosphate  (cytosol)

6. Geranyl-diphosphate:isopentenyl-diphosphate geranyltrans-transferase, EC 2.5.1.1, 2.5.1.10, 2.5.1.29
   Isopentenyldiphosphate + Geranyldiphosphate → PPi + Farnesyldiphosphate  (cytosol)

7. trans,trans-Farnesyl-diphosphate:isopentenyl-diphosphate, EC 2.5.1.29
   Isopentenyldiphosphate + Farnesyldiphosphate → PPi + Geranylgeranyl diphosphate  (cytosol)

8. Hexaprenyl-pyrophosphate-synthase, EC 2.5.1.83
   3 Isopentenyldiphosphate + Farnesyldiphosphate → 3 PPi + all-trans-Hexaprenyl diphosphate  (cytosol)

9. di-trans,poly-cis-Decaprenyl-diphosphate:isopentenyl-diphosphate, EC 2.5.1.31
   7 Isopentenyldiphosphate + trans,trans,cis-Geranylgeranyl diphosphate → 7 PPi + Bactoprenyl diphosphate  (cytosol)

10. CTP: 2-C-Methyl-D-erythritol 4-phosphate cytidylyltransferase, EC 2.7.7.60
   CTP + 2-C-methyl-D-erythritol4-phosphate ⇌ PPi + 4--cytidine5-diphospho-2-C-methyl-D-erythritol  (cytosol)

11. 2-Phospho-4-(cytidine 5'-diphospho)-2-C-methyl-D-erythritol, EC 4.6.1.12
   CMP + 2-C-methyl-D-erythritol2-4-cyclodiphosphate → 2-phospho-4--cytidine5-diphospho-2-C-methyl-D-erythritol  (cytosol)

12. 1-Deoxy-D-xylulose-5-phosphate isomeroreductase, EC 1.1.1.267
   NADP + 2-C-methyl-D-erythritol4-phosphate ⇌ NADPH + H+ + 1-deoxy-D-xylulose5-phosphate  (cytosol)

13. S-Adenosyl-L-methionine:protein-C-terminal-S-farnesyl-L-cysteine, EC 2.1.1.100
   S-Adenosyl-L-methionine + Protein C-terminal S-farnesyl-L-cysteine → S-Adenosyl-homocysteine + Protein C-terminal S-farnesyl-L-cysteine methyl ester  (cytosol)

14. (E)-4-hydroxy-3-methylbut-2-en-1-yl-diphosphate:oxidized ferredoxinoxidoreductase (hydrating), EC 1.17.7.1
   2-C-methyl-D-erythritol2-4-cyclodiphosphate + 2 Reducedferredoxin ⇌ H2O + 1-Hydroxy-2-methyl-2-butenyl 4-diphosphate + 2 Oxidizedferredoxin  (cytosol)

Subsystem: Terpenoid backbone biosynthesis